Organism: Macaca mulatta

Receptors in cell-cell communication lists:
- ACVR1: listed by ConnectomeDB2025; inferred from the human pair; PMID 22155034
- ACVR1B: listed by ConnectomeDB2025; inferred from the human pair; PMID 22155034
- ACVR2A: listed by ConnectomeDB2025; inferred from the human pair; PMID 22155034
- BMPR1A: listed by ConnectomeDB2025; inferred from the human pair; PMID 22155034
- TGFBR1: listed by ConnectomeDB2025; inferred from the human pair; PMID 21518866
- TGFBR2: listed by ConnectomeDB2025; inferred from the human pair; PMID 21518866

Ligand: GDF10